A KEGG organism pathway
Organism: Amycolatopsis coloradensis (Prokaryotes > Bacteria > Actinomycetota > Amycolatopsis)
The steps and any description are KEGG's general ones. This genome's genes are matched to them by orthology.
Only part of this genome's gene assignments is listed here.

## Reactions
L-Tyrosine => L-Tyrosyl-tRNA(Tyr). ATP + L-Tyrosine + tRNA(Tyr) <=> AMP + Diphosphate + L-Tyrosyl-tRNA(Tyr) (R02918, EC 6.1.1.1). Catalysed by tyrosyl-tRNA synthetase: tyrS (LCL61_20780).
L-Alanine => L-Alanyl-tRNA. ATP + L-Alanine + tRNA(Ala) <=> AMP + Diphosphate + L-Alanyl-tRNA (R03038, EC 6.1.1.7). Catalysed by alanyl-tRNA synthetase: alaS (LCL61_31830).
L-Arginine => L-Arginyl-tRNA(Arg). ATP + L-Arginine + tRNA(Arg) <=> AMP + Diphosphate + L-Arginyl-tRNA(Arg) (R03646, EC 6.1.1.19). Catalysed by arginyl-tRNA synthetase: argS (LCL61_03560), argS (LCL61_35425).
L-Asparaginyl-tRNA(Asn) => L-Aspartyl-tRNA(Asn). L-Asparaginyl-tRNA(Asn) + L-Glutamate + Orthophosphate + ADP <=> L-Aspartyl-tRNA(Asn) + L-Glutamine + ATP + H2O (R04212, EC 6.3.5.6). Catalysed by aspartyl-tRNA(Asn)/glutamyl-tRNA(Gln) amidotransferase subunit A: LCL61_06620, LCL61_35835; aspartyl-tRNA(Asn)/glutamyl-tRNA(Gln) amidotransferase subunit B: gatB (LCL61_33810); aspartyl-tRNA(Asn)/glutamyl-tRNA(Gln) amidotransferase subunit C: gatC (LCL61_33820).
L-Cysteine => L-Cysteinyl-tRNA(Cys). ATP + L-Cysteine + tRNA(Cys) <=> AMP + Diphosphate + L-Cysteinyl-tRNA(Cys) (R03650, EC 6.1.1.16). Catalysed by cysteinyl-tRNA synthetase: cysS (LCL61_08610).
Glutaminyl-tRNA => L-Glutamyl-tRNA(Gln). Glutaminyl-tRNA + L-Glutamate + Orthophosphate + ADP <=> L-Glutamyl-tRNA(Gln) + L-Glutamine + ATP + H2O (R03905, EC 6.3.5.7). Catalysed by aspartyl-tRNA(Asn)/glutamyl-tRNA(Gln) amidotransferase subunit A: LCL61_06620, LCL61_35835; aspartyl-tRNA(Asn)/glutamyl-tRNA(Gln) amidotransferase subunit B: gatB; aspartyl-tRNA(Asn)/glutamyl-tRNA(Gln) amidotransferase subunit C: gatC.
L-Histidine => L-Histidyl-tRNA(His). ATP + L-Histidine + tRNA(His) <=> AMP + Diphosphate + L-Histidyl-tRNA(His) (R03655, EC 6.1.1.21). Catalysed by histidyl-tRNA synthetase: hisS (LCL61_40265).
L-Isoleucine => L-Isoleucyl-tRNA(Ile). ATP + L-Isoleucine + tRNA(Ile) <=> AMP + Diphosphate + L-Isoleucyl-tRNA(Ile) (R03656, EC 6.1.1.5). Catalysed by isoleucyl-tRNA synthetase: ileS (LCL61_17040).
L-Leucine => L-Leucyl-tRNA. ATP + L-Leucine + tRNA(Leu) <=> AMP + Diphosphate + L-Leucyl-tRNA (R03657, EC 6.1.1.4). Catalysed by leucyl-tRNA synthetase: leuS (LCL61_05035).
L-Phenylalanine => L-Phenylalanyl-tRNA(Phe). ATP + L-Phenylalanine + tRNA(Phe) <=> AMP + Diphosphate + L-Phenylalanyl-tRNA(Phe) (R03660, EC 6.1.1.20). Catalysed by phenylalanyl-tRNA synthetase alpha chain: pheS (LCL61_20680); phenylalanyl-tRNA synthetase beta chain: pheT (LCL61_20685).
L-Serine => L-Seryl-tRNA(Ser). ATP + L-Serine + tRNA(Ser) <=> AMP + Diphosphate + L-Seryl-tRNA(Ser) (R03662, EC 6.1.1.11). Catalysed by seryl-tRNA synthetase: serS (LCL61_05985).
L-Threonine => L-Threonyl-tRNA(Thr). ATP + L-Threonine + tRNA(Thr) <=> AMP + Diphosphate + L-Threonyl-tRNA(Thr) (R03663, EC 6.1.1.3). Catalysed by threonyl-tRNA synthetase: thrS (LCL61_22030).
L-Tryptophan => L-Tryptophanyl-tRNA(Trp). ATP + L-Tryptophan + tRNA(Trp) <=> AMP + Diphosphate + L-Tryptophanyl-tRNA(Trp) (R03664, EC 6.1.1.2). Catalysed by tryptophanyl-tRNA synthetase: trpS (LCL61_13405), trpS (LCL61_40490).
L-Valine => L-Valyl-tRNA(Val). ATP + L-Valine + tRNA(Val) <=> AMP + Diphosphate + L-Valyl-tRNA(Val) (R03665, EC 6.1.1.9). Catalysed by valyl-tRNA synthetase: LCL61_03685.
L-Aspartate => L-Aspartyl-tRNA(Asp). tRNA(Asp) + L-Aspartate + ATP <=> L-Aspartyl-tRNA(Asp) + Diphosphate + AMP (R05577, EC 6.1.1.12). Catalysed by aspartyl-tRNA synthetase: aspS (LCL61_31925).
L-Serine => L-Seryl-tRNA(Sec). ATP + L-Serine + tRNA(Sec) <=> AMP + Diphosphate + L-Seryl-tRNA(Sec) (R08218, EC 6.1.1.11). Catalysed by seryl-tRNA synthetase: serS.

## Other genes on the map
LCL61_34440: tRNA-His [K14226]
LCL61_41795: tRNA-Tyr [K14236]

The pathway described above: Aminoacyl-tRNA biosynthesis - Amycolatopsis coloradensis
KEGG pathway acor00970
Class: Genetic Information Processing > Translation
